Organism: Aquilegia oxysepala
Source: MapMan bin assignment (PLAZA 5.0)

Genes assigned to this bin (1):
- Aqoxy2G04155

MapMan bin: Lipid metabolism > fatty acid biosynthesis > fatty acid desaturation > delta-9 stearoyl-ACP desaturase
Identifier: 5.1.7.2
Parent bin: Lipid metabolism > fatty acid biosynthesis > fatty acid desaturation
